Organism: Amaranthus hypochondriacus
Source: AhypochondriacusCyc enzyme list, placed on PMN pathways by enzyme name (computationally predicted pathway/genome database)

Steps:
1. chlorophyll a + 3 H+ => pheophytin a + Mg2+ (EC 4.99.1.10)
   enzyme: magnesium dechelatase, encoded by AH008655, AH003144
2. pheophytin a + H2O => pheophorbide a + phytol + 2 H+ (EC 3.1.1.14)
   enzyme: pheophytinase a, encoded by AH004247, AH016619, AH005761, AH012261, AH007649
   enzyme: Chlorophyllase, encoded by AH018724, AH019833
3. pheophorbide a + dioxygen + 2 reduced ferredoxin [iron-sulfur] cluster + 2 H+ => epoxypheophorbide a + H2O + 2 oxidized ferredoxin [iron-sulfur] cluster
   enzyme: pheophorbide a oxygenase, encoded by AH001232, AH018984, AH010596, AH007652, AH006516
4. epoxypheophorbide a + H2O => red chlorophyll catabolite (spontaneous)
5. red chlorophyll catabolite + 2 reduced ferredoxin [iron-sulfur] cluster + 2 H+ => primary fluorescent chlorophyll catabolite + 2 oxidized ferredoxin [iron-sulfur] cluster (EC 1.3.7.12)
   enzyme: red chlorophyll catabolite reductase, encoded by AH003425

Genes (15): AH008655, AH003144, AH004247, AH018724, AH016619, AH005761, AH012261, AH007649, AH019833, AH001232, AH018984, AH010596, AH007652, AH006516, AH003425

The pathway described above is: chlorophyll a degradation II

Identifier: PWY-6927
Pathway class: Chlorophyll a Degradation
Linked pathways: chlorophyll a -> chlorophyll cycle
Evidence in the reference record: computational

Summary (from the reference record of this pathway):
General Background Chlorophyll degradation, corresponding to the loss of green color, is an integral part of leaf senescence and fruit ripening [PMID 16113212, 15012204, 10767575, 12675736]. Chlorophyll degradation may follow one of two routes, likely depending on the physiogical context in which it occurs. This pathway, chlorophyll a degradation II, begins in the chloroplast and may be the primary route for chlorophyll degradation in senescing leaves in Arabidopsis thaliana col and other species, such as broccoli (Brassica oleracea) [PMID 19304936, 20727617]. Meanwhile, the chlorophyll a degradation I pathway may be cytosolic and may operate during fruit senescence and in response to pathogens and wounding [PMID 15598807, 18633118]. Both of these pathways appear to lead to the production of a colourless, blue-fluorescing intermediate (primary fluorescent chlorophyll catabolite or pFCC) via the formation of a red chlorophyll catabolite (RCC). Following export of pFCC from the chloroplast, the final steps of chlorophyll catabolism are species-specific and involve a diversity of modifications of pFCC before the catabolites are finally stored in the vacuole in the form of a nonfluorescent chlorophyll catabolite, or NCCs [PMID 15012204, 16448336]. NCCs share a common tetrapyrrolic skeleton with an oxygenolytically opened porphyrin macrocycle, with peripheral, species-specific modification at several side chains within different NCCs. The final conversion of modified FCCs to NCCs is a non-enzymatic reaction catalyzed by the acidic vacuolar pH. About This Pathway In this route of chlorophyll degradation, the magnesium is removed from chlorophyll a prior to the dephytylation step. The first enzyme in this pathway has not been discovered to date, but the pheophyinase (PPH) enzyme catalyzing the second reaction in Arabidopsis thaliana col has been identified and characterized [PMID 19304936]. Evidence for this alternative route was collected after it was observed that the two chlorophyllases that catalyze the first step of the chlorophyll a degradation I variant pathway are not required for chlorophyll breakdown during leaf senescence in Arabidopsis thaliana col [PMID 17996203]. It was also noted that PPH transcript levels are upregulated in senescing Arabidopsis leaves [PMID 19304936]. The next two steps, which are shared by both variant pathways, are decisive in the loss of green colour. The ring-opening of, and production of the first identifiable colourless product pFCC from pheophorbide a requires two proteins from gerontoplasts membranes and stroma. Opening of the ring through oxygenolysis of pheophorbide a is catalyzed by the membrane-localized, nonheme iron-containing monooxygenase, pheophorbide a oxygenase (PaO) which yields red bilin RCC. This compound is channeled to RCCR which further reduces it to form pFCC. Both enzymes use reduced ferredoxin as immediate electron donor [PMID 15012204].
